One subsystem of 1944633.3 (emmamglass/ProbioticsAndWomensHealth), a genome-scale metabolic model of Ornithinibacillus massiliensis: 6 reactions and 26 genes.
The model file names no subsystems; reactions are grouped by the subsystem or pathway that their identifiers have in BiGG, VMH, KEGG or MetaCyc, so a group may be only a fragment of its pathway.
Gene identifiers with a prefix, such as eat:EAT1b_0815, appear to be sequence matches in KEGG and can belong to other species.

- Butyryl-CoA + FAD <-> Crotonyl-CoA + FADH2 in the cytosol. Butanoyl-CoA:oxygen 2-oxidoreductase (EC 1.3.3.6, 1.3.8.1, 1.3.99.-), encoded by eat:EAT1b_0815 or vir:X953_17465 or ctc:CTC_01387 or oih:OB1695.
- H2O + Crotonyl-CoA <-> (S)-3-Hydroxybutyryl-CoA in the cytosol. Probable Enoyl-Coa Hydratase/Isomerase (EC 4.2.1.-, 4.2.1.17, 4.2.1.55), encoded by dex:HWD60_13890 or psyo:PB01_19110 or vne:CFK40_08550 or lao:AOX59_01420 or vil:CFK37_07180.
- NAD + (S)-3-Hydroxybutyryl-CoA <-> NADH + H+ + Acetoacetyl-CoA in the cytosol. Long-Chain-3-Hydroxyacyl-Coa Dehydrogenase (EC 1.1.1.211, 1.1.1.35), encoded by cbw:RR42_s3042 or vil:CFK37_11945.
- 2 Acetyl-CoA <-> CoA + Acetoacetyl-CoA in the cytosol. Acetyl-Coa C-Acyltransferase, Putative / 3-Ketoacyl-Coa Thiolase, Putative (EC 2.3.1.9), encoded by esi:Exig_0397 or sure:SporoP32a_08810 or ocn:CUC15_17685.
- 1-Alcohol + NAD <-> NADH + H+ + RCHO in the cytosol. primary_alcohol:NAD+ oxidoreductase (EC 1.1.1.1, 1.1.1.71), encoded by bbr:BB0342 or ocn:CUC15_03610 or btk:BT9727_0165 or ret:RHE_CH02474 or btk:BT9727_3273 or bkw:BkAM31D_07355 or hya:HY04AAS1_1631 or reh:H16_B1699.
- H2O + NAD + RCHO <-> Fatty acid + NADH + 2 H+ in the cytosol. Aldehyde:NAD+ oxidoreductase (EC 1.2.1.3, 1.2.1.5), encoded by bha:BH0203 or sld:T261_0279 or bha:BH2010 or vig:BKP57_00545.

Subsystem: Fatty Acid Degradation